Protoporphyrin-IX biosynthesis in Parasedimentitalea marina

Class: Porphyrin-containing compound metabolism. Proteins placed by automatic annotation (unreviewed entries).

Sub-pathway: 5-aminolevulinate from glycine
Step 1 of 1: 5-aminolevulinate synthase (EC 2.3.1.37). Genes: hemA (EBB79_03335, A0A3T0MZ33), hemA (EBB79_07890, A0A3T0N1G1)
  succinyl-CoA + glycine + H(+) = 5-aminolevulinate + CO2 + CoA [RHEA:12921]

Sub-pathway: coproporphyrinogen-III from 5-aminolevulinate
Step 1 of 4: porphobilinogen synthase (EC 4.2.1.24). Genes: hemB (EBB79_10140, A0A3T0N2H8)
  2 5-aminolevulinate = porphobilinogen + 2 H2O + H(+) [RHEA:24064]
Step 2 of 4: hydroxymethylbilane synthase (EC 2.5.1.61). Genes: hemC (EBB79_18075, A0A3T0N6B1)
  4 porphobilinogen + H2O = hydroxymethylbilane + 4 NH4(+) [RHEA:13185]
Step 4 of 4: uroporphyrinogen decarboxylase (EC 4.1.1.37). Genes: hemE (EBB79_18070, A0A3T0N6F9)
  uroporphyrinogen III + 4 H(+) = coproporphyrinogen III + 4 CO2 [RHEA:19865]

Sub-pathway: protoporphyrinogen-IX from coproporphyrinogen-III (AdoMet route)
Step 1 of 1: coproporphyrinogen dehydrogenase (EC 1.3.98.3). Genes: hemN (EBB79_18175, A0A3T0N6H9)
  coproporphyrinogen III + 2 S-adenosyl-L-methionine = protoporphyrinogen IX + 2 5'-deoxyadenosine + 2 L-methionine + 2 CO2 [RHEA:15425]

Sub-pathway: protoporphyrin-IX from protoporphyrinogen-IX
Step 1 of 1. Genes: EBB79_20690 (A0A3T0N7R6)
  protoporphyrinogen IX + 3 A = protoporphyrin IX + 3 AH2 [RHEA:62000]
